CDP-diacylglycerol biosynthesis in Labedella populi

Class: Phospholipid metabolism. Proteins placed by automatic annotation (unreviewed entries).

Sub-pathway: CDP-diacylglycerol from sn-glycerol 3-phosphate
Step 3 of 3: phosphatidate cytidylyltransferase (EC 2.7.7.41). Genes: ELQ92_08970 (A0A3S4DXJ3)
  a 1,2-diacyl-sn-glycero-3-phosphate + CTP + H(+) = a CDP-1,2-diacyl-sn-glycerol + diphosphate [RHEA:16229]
